Organism: Candidatus Thiomargarita nelsonii. Proteins placed by automatic annotation (unreviewed entries).

Sub-pathway: dimethylallyl diphosphate from (2E)-4-hydroxy-3-methylbutenyl diphosphate
Step 1 of 1: 4-hydroxy-3-methylbut-2-enyl diphosphate reductase (EC 1.17.7.4). Genes: ispH (PN36_07700, A0A0A6PNB6)
  isopentenyl diphosphate + 2 oxidized [2Fe-2S]-[ferredoxin] + H2O = (2E)-4-hydroxy-3-methylbut-2-enyl diphosphate + 2 reduced [2Fe-2S]-[ferredoxin] + 2 H(+) [RHEA:24488]
  dimethylallyl diphosphate + 2 oxidized [2Fe-2S]-[ferredoxin] + H2O = (2E)-4-hydroxy-3-methylbut-2-enyl diphosphate + 2 reduced [2Fe-2S]-[ferredoxin] + 2 H(+) [RHEA:24825]

Pathway: dimethylallyl diphosphate biosynthesis (isoprenoid biosynthesis) in Candidatus Thiomargarita nelsonii.
